# Cyanoamino acid metabolism - Neorhizobium sp. SOG26
KEGG pathway neo00460
Organism: Neorhizobium sp. SOG26 (Prokaryotes > Bacteria > Alphaproteobacteria > Neorhizobium)
Projected from a reference pathway through KEGG orthologs, so not all of it need apply to this organism.
Class: Metabolism > Metabolism of other amino acids

Reactions:
L-Asparagine => L-Aspartate. L-Asparagine + H2O <=> L-Aspartate + Ammonia (R00485, EC 3.5.1.1). Catalysed by L-asparaginase / beta-aspartyl-peptidase: CYG48_21125.
3-Cyano-L-alanine => gamma-Glutamyl-beta-cyanoalanine. 3-Cyano-L-alanine + L-Glutamate <=> gamma-Glutamyl-beta-cyanoalanine + H2O (R03970, EC 2.3.2.2). Catalysed by gamma-glutamyltranspeptidase / glutathione hydrolase: ggt (CYG48_04290), CYG48_19500.
3-Aminopropiononitrile => gamma-Glutamyl-beta-aminopropiononitrile. 3-Aminopropiononitrile + L-Glutamate <=> gamma-Glutamyl-beta-aminopropiononitrile + H2O (R03971, EC 2.3.2.2). Catalysed by gamma-glutamyltranspeptidase / glutathione hydrolase: ggt, CYG48_19500.
Dhurrin => (S)-4-Hydroxymandelonitrile. Dhurrin + H2O <=> (S)-4-Hydroxymandelonitrile + beta-D-Glucose (R10035, EC 3.2.1.21). Catalysed by beta-glucosidase: CYG48_11415.
Glycine <=> L-Serine. 5,10-Methylenetetrahydrofolate + Glycine + H2O <=> Tetrahydrofolate + L-Serine (R00945, EC 2.1.2.1). Catalysed by glycine hydroxymethyltransferase: glyA (CYG48_04070).
Prunasin => Mandelonitrile. Prunasin + H2O <=> Mandelonitrile + D-Glucose (R02558, EC 3.2.1.21). Catalysed by beta-glucosidase: CYG48_11415.
Amygdalin => Prunasin. Prunasin + D-Glucose <=> Amygdalin + H2O (R02985, EC 3.2.1.21). Catalysed by beta-glucosidase: CYG48_11415.
Lotaustralin => (2R)-2-Hydroxy-2-methylbutanenitrile. Lotaustralin + H2O <=> (2R)-2-Hydroxy-2-methylbutanenitrile + beta-D-Glucose (R10039, EC 3.2.1.21). Catalysed by beta-glucosidase: CYG48_11415.
Linamarin => Acetone cyanohydrin. Linamarin + H2O <=> Acetone cyanohydrin + beta-D-Glucose (R10040, EC 3.2.1.21). Catalysed by beta-glucosidase: CYG48_11415.

Compounds on the reference map, across all species:
Ammonia; Glycine; L-Aspartate; L-Serine; L-Phenylalanine; L-Tyrosine; L-Cysteine; L-Asparagine; L-Valine; Glutamate; L-Isoleucine; Formamide; Mandelonitrile; Prunasin; Hydrogen cyanide; Alanine; Linamarin; 3-Cyano-L-alanine; Acetone cyanohydrin; N-Hydroxy-L-tyrosine; (E)-2-Methylpropanal oxime; (S)-4-Hydroxymandelonitrile; (E)-4-Hydroxyphenylacetaldoxime; Dhurrin; 3-Aminopropiononitrile; gamma-Glutamyl-beta-cyanoalanine; alpha-Aminopropiononitrile; gamma-Amino-gamma-cyanobutanoate; gamma-Glutamyl-beta-aminopropiononitrile; Amygdalin; Lotaustralin; N,N-Dihydroxy-L-tyrosine; Phenylacetonitrile; (Z)-Phenylacetaldehyde oxime; (2R)-2-Hydroxy-2-methylbutanenitrile; (E)-2-Methylbutanal oxime; N-Hydroxy-L-phenylalanine; (E)-Phenylacetaldoxime; N,N-Dihydroxy-L-phenylalanine; N-Hydroxy-L-isoleucine; N,N-Dihydroxy-L-isoleucine; (Z)-2-Methylbutanal oxime; N-Hydroxy-L-valine; N,N-Dihydroxy-L-valine; (Z)-2-Methylpropanal oxime

Related pathways:
Alanine, aspartate and glutamate metabolism; Glycine, serine and threonine metabolism; Cysteine and methionine metabolism; Valine, leucine and isoleucine biosynthesis; Tyrosine metabolism; Phenylalanine metabolism; beta-Alanine metabolism; Selenocompound metabolism; D-Amino acid metabolism; Glutathione metabolism; Nitrogen metabolism
